Reactions with no subsystem in Rhodococcus aetherivorans IcdP1
Subsystem of EMBL GEMs Rhodococcus aetherivorans IcdP1, a genome-scale metabolic model of Rhodococcus aetherivorans IcdP1. It holds 22 reactions and 18 genes.

1. Alcohol dehydrogenase (propanol) (ALCD3), EC 1.1.1.202
   NAD+ + 1-Propanol <=> H+ + NADH + Propanal  (cytosol)
   Genes: mdo [WP_006932857_1] or OCS65_RS10080 [WP_006932868_1]

2. 4 carboxymuconolactone decarboxylase (CMLDC), EC 4.1.1.44
   4-Carboxymuconolactone => CO2 + H+ + 5-Oxo-4,5-dihydrofuran-2-acetate  (cytosol)
   Genes: WP_050034654.1

3. Cysteine transaminase irreversible (CYSTAi), EC 2.6.1.3
   L-Glutamate + Mercaptopyruvate => 2-Oxoglutarate + L-Cysteine  (cytosol)
   Genes: WP_050035480.1 or WP_050035567.1

4. Cysteine lyase (nadph) (CYSLY3)
   L-Cysteine + H+ + NADPH => L-Alanine + Hydrogen sulfide + NADP+  (cytosol)
   Genes: OCS65_RS21690 [WP_006938916_1]

5. Biomass reaction (Growth)
   0.000215957 10-Formyltetrahydrofolate + 0.497466 L-Alanine + 0.000215957 S-Adenosyl-L-methionine + 0.286451 L-Arginine + 0.233442 L-Asparagine + 0.233442 L-Aspartate + 52.4155 ATP + 0.00504062 Calcium + 0.00504062 Chloride + 0.000557809 CoA + 9.68419e-05 Co2+ + 0.129292 CTP + 0.000686609 Cu2+ + 0.0886878 L-Cysteine + 0.0253397 DATP + 0.0261638 DCTP + 0.0261638 DGTP + 0.0253397 DTTP + 0.000215957 FAD + 0.00650293 Fe2+ + 0.00756142 Fe3+ + 0.254849 L-Glutamine + 0.254849 L-Glutamate + 0.59329 Glycine + 0.208303 GTP + 47.0666 H2O + 0.0917461 L-Histidine + 0.281354 L-Isoleucine + 0.189029 Potassium + 0.436303 L-Leucine + 0.332324 L-Lysine + 0.148832 L-Methionine + 0.00840103 Magnesium + 0.000215957 5,10-Methylenetetrahydrofolate + 0.000669178 Mn2+ + 9.68419e-05 Menaquinol 8 + 0.00177318 NAD+ + 0.000432883 NADP+ + 0.179414 L-Phenylalanine + 0.214074 L-Proline + 0.000215957 Pyridoxal 5'-phosphate + 0.000215957 Riboflavin + 0.208977 L-Serine + 0.004201 Sulfate + 0.000215957 5,6,7,8-Tetrahydrofolate + 0.000215957 Thiamine diphosphate + 0.245675 L-Threonine + 0.0550478 L-Tryptophan + 0.133541 L-Tyrosine + 0.0968419 Undecaprenyl-diphospho-N-acetylmuramoyl-(N-acetylglucosamine)-L-ala-D-glu-meso-2,6-diaminopimeloyl-D-ala-D-ala + 0.139553 UTP + 0.409798 L-Valine + 0.000330231 Zinc => 52.2462 ADP + 52.2462 H+ + 52.242 Phosphate + 0.749462 Diphosphate  (cytosol)

6. Cystathionine b synthase (CYSTS_2)
   L-Homocysteine + L-Serine => H2O + L Cystathionine  (cytosol)

7. Cystathionine g lyase (CYSTGL_1)
   H2O + L Cystathionine => 2-Oxobutanoate + L-Cysteine + Ammonium  (cytosol)
   Genes: WP_006933748.1

8. ECHH 0 (ECHH_0)
   H2 + 2 Ferredoxin (oxidized) 2[4Fe-4S] <=> 2 H+ + 2 Ferredoxin (reduced) 2[4Fe-4S]  (cytosol)

9. 3 hydroxyacyl CoA dehydratase  3 hydroxydodecanoyl CoA (ECOAH5_2)
   (S)-3-Hydroxydodecanoyl-CoA <=> H2O + Trans Dodec 2 enoyl CoA  (cytosol)
   Genes: WP_050034725.1 or WP_050035423.1

10. 3 hydroxyacyl CoA dehydrogenase  acetoacetyl CoA (HACD1_2)
   Acetoacetyl-CoA + H+ + NADH <=> NAD+ + S 3 Hydroxybutyryl CoA  (cytosol)
   Genes: OCS65_RS22520 [WP_050034728_1]

11. 3 hydroxyacyl CoA dehydratase  3 hydroxybutanoyl CoA (ECOAH1_2)
   S 3 Hydroxybutyryl CoA <=> Crotonoyl-CoA + H2O  (cytosol)
   Genes: WP_050034725.1 or WP_050035423.1

12. Acetohydroxy acid isomeroreductase (KARA1i), EC 1.1.1.86
   (S)-2-Acetolactate + H+ + NADPH => (R)-2,3-Dihydroxy-3-methylbutanoate + NADP+  (cytosol)
   Genes: WP_006934254.1

13. 3-ketoacyl-CoA thiolase (KAT2), EC 2.3.1.9
   3-Oxohexanoyl-CoA + CoA => Acetyl-CoA + Butanoyl-CoA  (cytosol)
   Genes: OCS65_RS05910 [WP_006931659_1] or OCS65_RS00270 [WP_029546945_1] or WP_050036245.1

14. 3-ketoacyl-CoA thiolase (KAT3), EC 2.3.1.9
   3-Oxooctanoyl-CoA + CoA => Acetyl-CoA + Hexanoyl-CoA (n-C6:0CoA)  (cytosol)
   Genes: OCS65_RS05910 [WP_006931659_1] or OCS65_RS00270 [WP_029546945_1] or WP_050036245.1

15. 3-ketoacyl-CoA thiolase (KAT4), EC 2.3.1.9
   3-Oxodecanoyl-CoA + CoA => Acetyl-CoA + Octanoyl-CoA (n-C8:0CoA)  (cytosol)
   Genes: OCS65_RS05910 [WP_006931659_1] or OCS65_RS00270 [WP_029546945_1] or WP_050036245.1

16. 3-ketoacyl-CoA thiolase (KAT5), EC 2.3.1.9
   3-Oxododecanoyl-CoA + CoA => Acetyl-CoA + Decanoyl-CoA (n-C10:0CoA)  (cytosol)
   Genes: OCS65_RS05910 [WP_006931659_1] or OCS65_RS00270 [WP_029546945_1] or WP_050036245.1

17. 3-ketoacyl-CoA thiolase (KAT6), EC 2.3.1.9
   3-Oxotetradecanoyl-CoA + CoA => Acetyl-CoA + Dodecanoyl-CoA (n-C12:0CoA)  (cytosol)
   Genes: OCS65_RS05910 [WP_006931659_1] or OCS65_RS00270 [WP_029546945_1] or WP_050036245.1

18. 3-ketoacyl-CoA thiolase (KAT7), EC 2.3.1.9
   3-Oxohexadecanoyl-CoA + CoA => Acetyl-CoA + Tetradecanoyl-CoA (n-C14:0CoA)  (cytosol)
   Genes: OCS65_RS05910 [WP_006931659_1] or OCS65_RS00270 [WP_029546945_1] or WP_050036245.1

19. OP4ENH3, EC 4.2.1.80
   H2O + 2-Oxopent-4-enoate => 4-Hydroxy-2-oxopentanoate  (cytosol)
   Genes: OCS65_RS20850 [WP_006933873_1]

20. HOPNTAL3, EC 4.1.3.39
   4-Hydroxy-2-oxopentanoate => Acetaldehyde + Pyruvate  (cytosol)
   Genes: dmpG [WP_050034942_1]

21. Phosphoglycerate mutase (PGM_1), EC 5.4.2.12
   3-Phospho-D-glycerate <=> D-Glycerate 2-phosphate  (cytosol)
   Genes: OCS65_RS12535 [WP_006933762_1]

22. PPGKr, EC 3.1.3.9
   D-Glucose 6-phosphate + H2O => D-Glucose + Phosphate  (cytosol)
   Genes: ppgK [WP_006938148_1]

Genes: mdo, OCS65_RS10080, WP_050034654.1, OCS65_RS21690, WP_050035480.1, WP_050035567.1, WP_006933748.1, WP_050034725.1, WP_050035423.1, OCS65_RS22520, dmpG, WP_006934254.1, OCS65_RS05910, OCS65_RS00270, WP_050036245.1, OCS65_RS20850, OCS65_RS12535, ppgK